Organism: Triticum dicoccoides
Source: MapMan bin assignment (PLAZA 5.0)

Genes assigned to this bin (2):
- TRIDC4BG027290
- TRIDC4AG020300

MapMan bin: Protein translocation > nucleus > nucleocytoplasmic transport > nuclear pore complex (NPC) > linker subcomplex > scaffold nucleoporin (NUP93)
Identifier: 23.5.1.1.3.1
Parent bin: Protein translocation > nucleus > nucleocytoplasmic transport > nuclear pore complex (NPC) > linker subcomplex
